# Coenzyme metabolism > iron-sulfur cluster assembly machinery > plastidial SUF system > assembly phase > SUF-BCD scaffold complex > component SUF-B

Organism: Lupinus albus
Source: MapMan bin assignment (PLAZA 5.0)

Genes assigned to this bin (2):
- Lalb_Chr11g0064371
- Lalb_Chr23g0269471

Identifier: 7.11.1.1.1.1
Parent bin: Coenzyme metabolism > iron-sulfur cluster assembly machinery > plastidial SUF system > assembly phase > SUF-BCD scaffold complex
